# RNA processing > organelle machinery > RNA modification > C-to-U RNA editing > PPR-type RNA editing factor activities > RNA editing factor (OTP81)

Organism: Miscanthus sinensis
Source: MapMan bin assignment (PLAZA 5.0)

Genes assigned to this bin (2):
- Misin05G058900
- MisinT158200

Identifier: 16.11.3.3.4.48
Parent bin: RNA processing > organelle machinery > RNA modification > C-to-U RNA editing > PPR-type RNA editing factor activities
